Organism: Oryza alta
Source: MapMan bin assignment (PLAZA 5.0)

Genes assigned to this bin (2):
- GWHGAZTO023692
- GWHGAZTO073872

MapMan bin: Photosynthesis > photophosphorylation > photosystem II > photosynthetic acclimation > non-photochemical quenching (NPQ) > qH-type antenna quenching > NPQ-regulatory protein (SOQ1)
Identifier: 1.1.1.5.3.2.2
Parent bin: Photosynthesis > photophosphorylation > photosystem II > photosynthetic acclimation > non-photochemical quenching (NPQ) > qH-type antenna quenching
